Propanoyl-CoA degradation in Methylobrevis pamukkalensis

Class: Metabolic intermediate metabolism. Proteins placed by automatic annotation (unreviewed entries).

Sub-pathway: succinyl-CoA from propanoyl-CoA
Step 1 of 3: propionyl-CoA carboxylase (EC 6.4.1.3). Genes: accA1 (A6302_02970, A0A1E3H0A6)
  propanoyl-CoA + hydrogencarbonate + ATP = (S)-methylmalonyl-CoA + ADP + phosphate + H(+) [RHEA:23720]
